Adipocytokine signaling pathway - Rhinichthys klamathensis goyatoka (western speckled dace)
KEGG pathway rkg04920
Organism: Rhinichthys klamathensis goyatoka (western speckled dace) (Eukaryotes > Animals > Fishes > Cypriniformes)
Projected from a reference pathway through KEGG orthologs, so not all of it need apply to this organism.
Class: Organismal Systems > Endocrine system

Increased adipocyte volume and number are positively correlated with leptin production, and negatively correlated with production of adiponectin. Leptin is an important regulator of energy intake and metabolic rate primarily by acting at hypothalamic nuclei. Leptin exerts its anorectic effects by modulating the levels of neuropeptides such as NPY, AGRP, and alpha-MSH. This leptin action is through the JAK kinase, STAT3 phosphorylation, and nuclear transcriptional effect. Adiponectin lowers plasma glucose and FFAs. These effects are partly accounted for by adiponectin-induced AMPK activation, which in turn stimulates skeletal muscle fatty acid oxidation and glucose uptake. Furthermore, activation of AMPK by adiponectin suppresses endogenous glucose production, concomitantly with inhibition of PEPCK and G6Pase expression. The proinflammatory cytokine TNFalpha has been implicated as a link between obesity and insulin resistance. TNFalpha interferes with early steps of insulin signaling. Several data have shown that TNFalpha inhibits IRS1 tyrosine phosphorylation by promoting its serine phosphorylation. Among the serine/threonine kinases activated by TNFalpha, JNK, mTOR and IKK have been shown to be involved in this phosphorylation.

Interactions and regulation (reference wiring, genes placed by orthology)
tnfa activates tnfrsf1a and tnfrsf1b.
tnfrsf1a activates tradd.
tradd activates traf2a/130088204 [TRAF2].
traf2a/130088204 [TRAF2] indirectly activates mtor, mapk8b/mapk10/mapk9 and chuk/ikbkg.
mtor inhibits irs1 group (irs1, irs2b, irs2a, irs4b, irs4a).
chuk/ikbkg activates nfkbiaa/nfkbie by phosphorylation.
chuk/ikbkg inhibits irs1 group by phosphorylation.
mapk8b/mapk10/mapk9 inhibits irs1 group by phosphorylation.
tnfrsf1b activates traf2a/130088204 [TRAF2].
nfkb1/rela dissociates from nfkbiaa/nfkbie.
nfkb1/rela induces expression of socs3a/socs3b.
socs3a/socs3b inhibits irs1 group, lepr and jak2b/jak2a.
lepr activates jak2b/jak2a.
lepr indirectly activates pparaa/pparab and stk11.
jak2b/jak2a activates stat3 and ptpn11b by phosphorylation.
stat3 induces expression of socs3a/socs3b, pomca/pomcb and cpt1aa group (cpt1aa, cpt1b, cpt1ab, cpt1a2b, 130084167 [CPT1A]).
stat3 represses expression of ppargc1a, agrp and 130070489 [NPY].
cpt1aa group is linked to acsl1b group (acsl1b, acsl3a, acsl4a, acsl6, acsl2, acsl3b, acsl1a, acsl4b, acsl5, acsbg2, acsbg1, 130072314 [ACSBG]) via Acyl-CoA.
acsl1b group is linked to Fatty acid (relation type not given).
pparaa/pparab induces expression of cpt1aa group.
pparaa/pparab is linked to Long-chain fatty acid (relation type not given).
stk11 activates prkaa1 group (prkaa1, prkaa2, prkab2, prkab1b, prkab1a, prkag2a, prkag3b, prkag3a, prkag2b, prkag1) by phosphorylation.
prkaa1 group indirectly activates slc2a1c group (slc2a1c, slc2a1a, slc2a1b, 130076854 [SLC2A4]).
prkaa1 group indirectly inhibits pck1/pck2 and g6pc1a.2/g6pc1a.1/g6pc3.
prkaa1 group inhibits acacb by phosphorylation.
acacb is linked to cpt1aa group via Malonyl-CoA.
prkcq activates chuk/ikbkg and mapk8b/mapk10/mapk9.
prkcq is linked to Diacylglycerol (relation type not given).
akt3a group (akt3a, akt2, akt1, 130086533 [AKT]) is linked to N-Acylsphingosine (relation type not given).
cd36 is linked to Fatty acid (relation type not given).
lepb/lepa activates lepr.
adipoqa/adipoqb activates adipor1b/adipor2/adipor1a.
adipor1b/adipor2/adipor1a indirectly activates pparaa/pparab.
adipor1b/adipor2/adipor1a binds appl1.
Calcium cation activates 130079900 [CAMKK2].
130079900 [CAMKK2] activates prkaa1 group by phosphorylation.
rxrab group (rxrab, rxrga, rxraa, rxrba, rxrgb) is linked to 9-cis-Retinoic acid (relation type not given).

Genes
tnfrsf1a (130070484): tumor necrosis factor receptor superfamily member 1A [K03158]
130070489: pro-neuropeptide Y-like [K05232]
rela (130071070): transcription factor p65 [K04735]
stat3 (130071199): signal transducer and activator of transcription 3 isoform X1 [K04692]
mapk8b (130071353): mitogen-activated protein kinase 8 isoform X1 [K04440; EC 2.7.11.24]
appl1 (130071448): DCC-interacting protein 13-alpha isoform X1 [K08733]
rxrab (130071751): retinoic acid receptor RXR-alpha-B isoform X1 [K08524]
adipor1b (130071764): adiponectin receptor protein 1b [K07297]
acsl1b (130072074): long-chain-fatty-acid--CoA ligase 1b [K01897; EC 6.2.1.3]
jak2b (130072167): tyrosine-protein kinase JAK2 [K04447; EC 2.7.10.2]
pparaa (130072226): peroxisome proliferator-activated receptor alpha a [K07294]
130072314: long-chain-fatty-acid---CoA ligase [K15013; EC 6.2.1.3]
lepb (130072331): leptin b [K05424]
akt3a (130073024): RAC-gamma serine/threonine-protein kinase [K04456; EC 2.7.11.1]
acsl3a (130073160): long-chain-fatty-acid--CoA ligase 3a [K01897; EC 6.2.1.3]
acsl4a (130075590): long-chain-fatty-acid--CoA ligase 4 [K01897; EC 6.2.1.3]
jak2a (130076540): LOW QUALITY PROTEIN: tyrosine-protein kinase JAK2a [K04447; EC 2.7.10.2]
130076854: MFS transporter, SP family, solute carrier family 2 (facilitated glucose transporter), member 4 [K07191]
pomca (130076937): proopiomelanocortin a [K05228]
cpt1aa (130077065): carnitine palmitoyltransferase 1Aa (liver) [K08765; EC 2.3.1.21]
ppargc1a (130077733): peroxisome proliferator-activated receptor gamma coactivator 1-alpha isoform X1 [K07202]
irs1 (130077911): insulin receptor substrate 1-B isoform X1 [K16172]
prkab2 (130078120): 5'-AMP-activated protein kinase subunit beta-2 [K07199]
pparab (130078142): peroxisome proliferator-activated receptor alpha b [K07294]
prkaa1 (130078289): 5'-AMP-activated protein kinase catalytic subunit alpha-1 [K07198; EC 2.7.11.31]
akt2 (130078309): RAC-beta serine/threonine-protein kinase [K04456; EC 2.7.11.1]
pck1 (130078406): phosphoenolpyruvate carboxykinase, cytosolic [GTP] [K01596; EC 4.1.1.32]
rxrga (130079403): retinoic acid receptor RXR-gamma-A isoform X1 [K08524]
acsl6 (130079529): long-chain-fatty-acid--CoA ligase 6 isoform X1 [K01897; EC 6.2.1.3]
adipor2 (130079717): adiponectin receptor protein 2 [K07297]
130079900: calcium\/calmodulin-dependent protein kinase kinase 2 [K07359; EC 2.7.11.17]
g6pc1a.2 (130080546): glucose-6-phosphatase catalytic subunit 1 [K01084; EC 3.1.3.9]
g6pc1a.1 (130080547): glucose-6-phosphatase a, catalytic subunit, tandem duplicate 1 [K01084; EC 3.1.3.9]
g6pc3 (130080623): glucose-6-phosphatase 3 [K01084; EC 3.1.3.9]
ikbkg (130081706): NF-kappa-B essential modulator isoform X1 [K07210]
prkab1b (130081852): 5'-AMP-activated protein kinase subunit beta-1b isoform X1 [K07199]
mtor (130081999): serine/threonine-protein kinase mTOR [K07203; EC 2.7.11.1]
acsl2 (130082085): long-chain-fatty-acid--CoA ligase 6 [K01897; EC 6.2.1.3]
cd36 (130082671): platelet glycoprotein 4 [K06259]
adipoqa (130084008): adiponectin [K07296]
prkag2a (130084026): 5'-AMP-activated protein kinase subunit gamma-2a isoform X1 [K07200]
130084167: carnitine O-palmitoyltransferase 1, liver isoform [K08765; EC 2.3.1.21]
cpt1b (130085424): carnitine O-palmitoyltransferase 1, muscle isoform [K08765; EC 2.3.1.21]
adipor1a (130085645): adiponectin receptor protein 1a [K07297]
akt1 (130085687): RAC-alpha serine/threonine-protein kinase [K04456; EC 2.7.11.1]
prkag3b (130085742): 5'-AMP-activated protein kinase subunit gamma-3b [K07200]
irs2b (130085838): insulin receptor substrate 2 [K07187]
cpt1ab (130086000): carnitine O-palmitoyltransferase 1, liver isoform isoform X1 [K08765; EC 2.3.1.21]
acsbg2 (130086167): long-chain-fatty-acid--CoA ligase ACSBG2 isoform X1 [K15013; EC 6.2.1.3]
130086533: RAC-alpha serine\/threonine-protein kinase isoform X1 [K04456; EC 2.7.11.1]
prkab1a (130087075): 5'-AMP-activated protein kinase subunit beta-1a [K07199]
acsl3b (130087258): long-chain-fatty-acid--CoA ligase 3b [K01897; EC 6.2.1.3]
pck2 (130087696): phosphoenolpyruvate carboxykinase [GTP], mitochondrial [K01596; EC 4.1.1.32]
irs2a (130087827): insulin receptor substrate 2a [K07187]
tnfa (130087928): tumor necrosis factor a (TNF superfamily, member 2) [K03156]
130088204: TNF receptor-associated factor 2 [K03173; EC 2.3.2.27]
slc2a1c (130088351): MFS transporter, SP family, solute carrier family 2 (facilitated glucose transporter), member 1 [K07299]
tnfrsf1b (130088510): tumor necrosis factor receptor superfamily member 1B [K05141]
acsl1a (130089479): long-chain-fatty-acid--CoA ligase 1a isoform X1 [K01897; EC 6.2.1.3]
chuk (130089640): inhibitor of nuclear factor kappa-B kinase subunit alpha [K04467; EC 2.7.11.10]
traf2a (130089827): TNF receptor-associated factor 2 isoform X1 [K03173; EC 2.3.2.27]
mapk10 (130090761): mitogen-activated protein kinase 10 isoform X1 [K04440; EC 2.7.11.24]
prkag3a (130091014): 5'-AMP-activated protein kinase subunit gamma-1 isoform X1 [K07200]
lepr (130091133): leptin receptor isoform X1 [K05062]
irs4b (130091191): insulin receptor substrate 2 [K07187]
acsl4b (130091879): long-chain-fatty-acid--CoA ligase 4b [K01897; EC 6.2.1.3]
prkcq (130092553): protein kinase C theta type [K18052; EC 2.7.11.13]
lepa (130094875): leptin a [K05424]
socs3a (130095244): suppressor of cytokine signaling 3a [K04696]
mapk9 (130095375): mitogen-activated protein kinase 9 isoform X1 [K04440; EC 2.7.11.24]
nfkb1 (130095637): nuclear factor NF-kappa-B p105 subunit [K02580]
nfkbiaa (130096089): nuclear factor of kappa light polypeptide gene enhancer in B-cells inhibitor, alpha a [K04734]
prkaa2 (130096131): 5'-AMP-activated protein kinase catalytic subunit alpha-2 [K07198; EC 2.7.11.31]
nfkbie (130096161): NF-kappa-B inhibitor epsilon [K05872]
prkag2b (130096523): 5'-AMP-activated protein kinase subunit gamma-1 isoform X1 [K07200]
irs4a (130096832): insulin receptor substrate 2-B [K07187]
acacb (130097143): acetyl-CoA carboxylase isoform X1 [K01946; EC 6.4.1.2, 6.3.4.14, 2.1.3.15]
adipoqb (130097777): adiponectin, C1Q and collagen domain containing, b [K07296]
acsbg1 (130099314): long-chain-fatty-acid--CoA ligase ACSBG1 [K15013; EC 6.2.1.3]
agrp (130099593): agouti-related protein [K05231]
prkag1 (130100575): 5'-AMP-activated protein kinase subunit gamma-1 [K07200]
tradd (130101525): tumor necrosis factor receptor type 1-associated DEATH domain protein [K03171]
ptpn11b (130102100): tyrosine-protein phosphatase non-receptor type 11b isoform X1 [K07293; EC 3.1.3.48]
slc2a1a (130102199): solute carrier family 2, facilitated glucose transporter member 1a isoform X1 [K07299]
rxraa (130102271): retinoic acid receptor RXR-alpha-A isoform X1 [K08524]
rxrba (130102340): retinoic acid receptor RXR-beta-A isoform X1 [K08525]
acsl5 (130102767): long-chain-fatty-acid--CoA ligase 5 [K01897; EC 6.2.1.3]
pomcb (130103135): proopiomelanocortin b [K05228]
rxrgb (130103165): retinoic acid receptor RXR-gamma-B isoform X1 [K08526]
stk11 (130103362): serine/threonine-protein kinase STK11 [K07298; EC 2.7.11.1]
slc2a1b (130104165): solute carrier family 2, facilitated glucose transporter member 1 [K07299]
socs3b (130105422): suppressor of cytokine signaling 3b [K04696]
cpt1a2b (130106247): LOW QUALITY PROTEIN: carnitine O-palmitoyltransferase 1, liver isoform [K08765; EC 2.3.1.21]

Compounds on the reference map, across all species
Acyl-CoA; Calcium cation; Malonyl-CoA; Fatty acid; Diacylglycerol; N-Acylsphingosine; Long-chain fatty acid; 9-cis-Retinoic acid

Related pathways
MAPK signaling pathway; Insulin signaling pathway
